A0A0G2JXM2
Organism: Rattus norvegicus (translated from human by orthology)
Identifier: A0A0G2JXM2

Regulation collected from pathway and interaction resources:
- Cdk9 (Cyclin-dependent kinase 9) acts on A0A0G2JXM2 [BioGRID, DIP, HINT, HPRD, InnateDB, IntAct, Lit-BM-17, NetPath, PhosphoPoint, SPIKE; PMID 12115727, 12894230, 15528190, 21697490, 35524561, 9872325, 20535204, 20562857, 22959624, 26659056, 10465067, 10574912, 10958691, 11689688, 12588988, 12832472, 12944466, 15107825, 15328539, 18483487, 18566585, 19387490, 19914168, 20153263, 20851342, 21533037, 21729782, 21779453, 22292676, 23064645, 23252711, 23301767, 23471103, 24727379, 24843025, 27731797, 30146162, 30514815, 30649429, 32707033, 33306391, 33961781, 34647738, 35271311, 37967851, 9491887, 9499409, 10617616, 11145967, 11282025, 11713532, 11713533, 14627702, 22012619, 22988298, 14580347, 15546612, 15713661, 15713662, 16109377, 16980611, 17643375, 17700062, 19818711, 22483617, 23455922, 23602568, 24367103, 26186194]
- Maml1 activates A0A0G2JXM2 [SIGNOR; PMID 15546612]
- Plk1 inhibits A0A0G2JXM2 [PhosphoSite, RLIMS-P, SIGNOR, Sparser, iPTMnet; PMID 23977272]
- Signalling regulators without a cited paper, each inhibits A0A0G2JXM2: A6IBW0 [Wang]
- Binding partners, no direction known: A0A0G2JXM2 [HINT, HPRD, NetPath; PMID 12753906, 17540406, 23471103, 24727379, 12832472, 15528190]; A6HB98 [HPRD, Lit-BM-17; PMID 12917420]; A6HJK0 [HPRD, SPIKE; PMID 12588988, 16713569]; Aff1 [HINT, Lit-BM-17; PMID 19956800, 20153263, 21030982, 24367103]; Aff4 [HINT, HPRD, IntAct; PMID 20153263, 21729782, 23471103, 24727379, 24843025, 27731797, 30514815, 33961781, 12065898]; Brd4 [DIP, HINT, HPRD; PMID 17690245, 16109376, 24360279]; Hexim1 [DIP, HINT, HPRD, IntAct, Lit-BM-17; PMID 17724342, 12832472, 15201869, 15855166, 15940264, 18281698, 18483487, 19387490, 26324325, 33961781, 14580347, 15169877, 16109377, 24367103, 26186194]; Hexim2 [HINT, HPRD; PMID 15994294, 33961781]; Myc [HINT, HPRD; PMID 11673469, 12944920]